Histidine biosynthesis in Candidatus Dependentiae bacterium Noda2021

Genome GCA_020886235.1 (Other_Bacteria); 1 of 11 orthologous groups present.

- PrsA, Phosphoribosylpyrophosphate synthetase (COG0462; EC 2.7.6.1): Noda2021_10520 (BDC35094.1, 321 aa)
  D-ribose 5-phosphate + ATP = 5-phospho-alpha-D-ribose 1-diphosphate + AMP + H(+)
Not found in this genome: HisG (COG0040), HisI2 (COG0140), HisI1 (COG0139), HisA (COG0106), HisF (COG0107), HisH (COG0118), HisB2 (COG0131), HisB1/GmhB (COG0241), HIS2 (COG1387), HisD (COG0141)
